A KEGG organism pathway
Organism: Cellulomonas shaoxiangyii (Prokaryotes > Bacteria > Actinomycetota > Cellulomonas)
Projected from a reference pathway through KEGG orthologs, so not all of it need apply to this organism.

## Reactions
  Cephalosporin C => Deacetylcephalosporin C. Cephalosporin C + H2O <=> Deacetylcephalosporin C + Acetate (R03062, EC 3.1.1.41). Catalysed by cephalosporin-C deacetylase: E5225_13365.
  Penicillin => 6-Aminopenicillanate. Penicillin + H2O <=> Carboxylate + 6-Aminopenicillanate (R02170, EC 3.5.1.11). Catalysed by penicillin G amidase: E5225_13835, E5225_16075.
  Penicillin => Penicilloic acid. Penicillin + H2O <=> Penicilloic acid (R06363, EC 3.5.2.6). Catalysed by beta-lactamase class A: bla (E5225_16105).

This pathway is Penicillin and cephalosporin biosynthesis - Cellulomonas shaoxiangyii.
KEGG pathway celz00311
Class: Metabolism > Biosynthesis of other secondary metabolites
